Glycosphingolipid biosynthesis - ganglio series - Lagopus muta (rock ptarmigan)
KEGG pathway lmut00604
Organism: Lagopus muta (rock ptarmigan) (Eukaryotes > Animals > Birds > Galliformes)
Projected from a reference pathway through KEGG orthologs, so not all of it need apply to this organism.
Class: Metabolism > Glycan biosynthesis and metabolism

Glycosphingolipid biosynthesis, ganglio series, LacCer => GT3 (module M00069, complete in this genome)
(1) Lactosylceramide => GM3. CMP-N-acetylneuraminate + Lactosylceramide <=> CMP + GM3 (R05937, EC 2.4.3.9). Catalysed by lactosylceramide alpha-2,3-sialyltransferase (sialyltransferase 9): ST3GAL5 (125692114).
(2) GM3 => GD3. CMP-N-acetylneuraminate + GM3 <=> CMP + GD3 (R05940, EC 2.4.3.8). Catalysed by alpha-N-acetylneuraminate alpha-2,8-sialyltransferase (sialyltransferase 8A): ST8SIA1 (125697894).
(3) GD3 => GT3. CMP-N-acetylneuraminate + GD3 <=> CMP + GT3 (R05947, EC 2.4.3.8). Catalysed by alpha-N-acetyl-neuraminate alpha-2,8-sialyltransferase (sialyltransferase 8E): ST8SIA5 (125686956); alpha-N-acetylneuraminate alpha-2,8-sialyltransferase (sialyltransferase 8A): ST8SIA1.

Further reactions
- Asialo-GM1 => GM1b. CMP-N-acetylneuraminate + Asialo-GM1 <=> CMP + GM1b (R05957, EC 2.4.3.2). Catalysed by beta-galactoside alpha-2,3-sialyltransferase (sialyltransferase 4A): ST3GAL1 (125690924); beta-galactoside alpha-2,3-sialyltransferase (sialyltransferase 4B): ST3GAL2 (125699074).
- GM1b => GD1c. CMP-N-acetylneuraminate + GM1b <=> CMP + GD1c (R05958). Catalysed by alpha-N-acetyl-neuraminate alpha-2,8-sialyltransferase (sialyltransferase 8E): ST8SIA5.
- GM1b => GD1a. CMP-N-acetylneuraminate + GM1b <=> CMP + GD1a (R05959, EC 2.4.3.7). Catalysed by N-acetylgalactosaminide alpha-2,6-sialyltransferase (sialyltransferase 7C): ST6GALNAC3 (125694258); N-acetylgalactosaminide alpha-2,6-sialyltransferase (sialyltransferase 7D): ST6GALNAC4 (125702468); N-acetylgalactosaminide alpha-2,6-sialyltransferase (sialyltransferase 7E): ST6GALNAC5 (125693315); N-acetylgalactosaminide alpha-2,6-sialyltransferase (sialyltransferase 7F): ST6GALNAC6 (125702469).
- GM1 => GD1a. CMP-N-acetylneuraminate + GM1 <=> CMP + GD1a (R05942, EC 2.4.3.2). Catalysed by beta-galactoside alpha-2,3-sialyltransferase (sialyltransferase 4A): ST3GAL1; beta-galactoside alpha-2,3-sialyltransferase (sialyltransferase 4B): ST3GAL2.
- GD1a => GT1a. CMP-N-acetylneuraminate + GD1a <=> CMP + GT1a (R05943, EC 2.4.3.-). Catalysed by alpha-N-acetyl-neuraminate alpha-2,8-sialyltransferase (sialyltransferase 8E): ST8SIA5.
- GD1a => GT1aalpha. CMP-N-acetylneuraminate + GD1a <=> CMP + GT1aalpha (R05945). Catalysed by N-acetylgalactosaminide alpha-2,6-sialyltransferase (sialyltransferase 7F): ST6GALNAC6.
- GM1 => GM2. GM1 + H2O <=> GM2 + D-Galactose (R06010, EC 3.2.1.23). Catalysed by beta-galactosidase: GLB1 (125696431).
- GM2 => GM3. GM2 + H2O <=> GM3 + N-Acetyl-D-galactosamine (R06004, EC 3.2.1.52). Catalysed by hexosaminidase: HEXB (125686525), HEXA (125698169).
- GD1b => GT1b. CMP-N-acetylneuraminate + GD1b <=> CMP + GT1b (R05949, EC 2.4.3.2). Catalysed by beta-galactoside alpha-2,3-sialyltransferase (sialyltransferase 4A): ST3GAL1; beta-galactoside alpha-2,3-sialyltransferase (sialyltransferase 4B): ST3GAL2.
- GT1b => GQ1b. CMP-N-acetylneuraminate + GT1b <=> CMP + GQ1b (R05950, EC 2.4.99.-). Catalysed by alpha-N-acetyl-neuraminate alpha-2,8-sialyltransferase (sialyltransferase 8E): ST8SIA5.
- GT1b => GQ1balpha. CMP-N-acetylneuraminate + GT1b <=> CMP + GQ1balpha (R05951). Catalysed by N-acetylgalactosaminide alpha-2,6-sialyltransferase (sialyltransferase 7F): ST6GALNAC6.

Other genes on the map
- SLC33A1 (125697764): MFS transporter, PAT family, solute carrier family 33 (acetyl-CoA transportor), member 1 [K03372; EC 2.3.1.-]

Modules complete in this genome
- Glycosphingolipid biosynthesis, ganglio series, LacCer => GT3 (M00069)
